Exopolysaccharide biosynthesis - Helicobacter bilis
KEGG pathway hbl00543
Organism: Helicobacter bilis (Prokaryotes > Bacteria > Campylobacterota > Helicobacter)
Projected from a reference pathway through KEGG orthologs, so not all of it need apply to this organism.
Class: Metabolism > Glycan biosynthesis and metabolism

Genes
XJ32_10060: lipoprotein [K02851; EC 2.7.8.33, 2.7.8.35]
XJ32_09740: serine acetyltransferase [K00640; EC 2.3.1.30]
